Pathway: Glyoxylate and dicarboxylate metabolism - Rubrobacter xylanophilus
KEGG pathway rxy00630
Organism: Rubrobacter xylanophilus (Prokaryotes > Bacteria > Actinomycetota > Rubrobacter)
The steps and any description are KEGG's general ones. This genome's genes are matched to them by orthology.
Class: Metabolism > Carbohydrate metabolism

Glyoxylate cycle (module M00012, complete in this genome):
(1) Acetyl-CoA + Oxaloacetate <=> Citrate. Citrate + CoA <=> Acetyl-CoA + H2O + Oxaloacetate (R00351, EC 2.3.3.1, 2.3.3.5). Catalysed by citrate synthase: Rxyl_1676, Rxyl_2556, Rxyl_2557; 2-methylcitrate synthase: Rxyl_2401.
(2) Citrate <=> cis-Aconitate. Citrate <=> cis-Aconitate + H2O (R01325, EC 4.2.1.3). Catalysed by aconitate hydratase A / 2-methylisocitrate dehydratase: Rxyl_0618, Rxyl_2824.
(3) cis-Aconitate <=> Isocitrate. Isocitrate <=> cis-Aconitate + H2O (R01900, EC 4.2.1.3). Catalysed by aconitate hydratase A / 2-methylisocitrate dehydratase: Rxyl_0618, Rxyl_2824.
(4) Isocitrate => Glyoxylate. Isocitrate <=> Succinate + Glyoxylate (R00479, EC 4.1.3.1). Catalysed by isocitrate/methylisocitrate lyase: Rxyl_2063.
(5) Acetyl-CoA + Glyoxylate <=> (S)-Malate. (S)-Malate + CoA <=> Acetyl-CoA + H2O + Glyoxylate (R00472, EC 2.3.3.9). Catalysed by malate synthase: Rxyl_2064.
(6) (S)-Malate <=> Oxaloacetate. (S)-Malate + NAD+ <=> Oxaloacetate + NADH + H+ (R00342, EC 1.1.1.37). Catalysed by malate dehydrogenase: Rxyl_1290.

Propanoyl-CoA metabolism, propanoyl-CoA => succinyl-CoA (module M00741, partly present):
(1) Propanoyl-CoA => (S)-Methylmalonyl-CoA. ATP + Propanoyl-CoA + HCO3- <=> ADP + Orthophosphate + (S)-Methylmalonyl-CoA (R01859, EC 6.4.1.3). Catalysed by acetyl-CoA/propionyl-CoA/long-chain acyl-CoA carboxylase, biotin carboxylase, biotin carboxyl carrier protein: Rxyl_2464.
(2) (S)-Methylmalonyl-CoA => (R)-Methylmalonyl-CoA. (R)-Methylmalonyl-CoA <=> (S)-Methylmalonyl-CoA (R02765, EC 5.1.99.1). Catalysed by methylmalonyl-CoA/ethylmalonyl-CoA epimerase: Rxyl_1282, Rxyl_1869.
(3) (R)-Methylmalonyl-CoA <=> Succinyl-CoA (R00833, EC 5.4.99.2). Catalysed by methylmalonyl-CoA mutase, N-terminal domain: Rxyl_1283, Rxyl_2481; methylmalonyl-CoA mutase, C-terminal domain: Rxyl_2369.

Further reactions:
* Acetyl-CoA => Acetoacetyl-CoA. 2 Acetyl-CoA <=> CoA + Acetoacetyl-CoA (R00238, EC 2.3.1.9). Catalysed by acetyl-CoA C-acetyltransferase: Rxyl_2389, Rxyl_2530.
* Acetoacetyl-CoA => (R)-3-Hydroxybutanoyl-CoA. (R)-3-Hydroxybutanoyl-CoA + NADP+ <=> Acetoacetyl-CoA + NADPH + H+ (R01977, EC 1.1.1.36). Catalysed by acetoacetyl-CoA reductase: Rxyl_2393.
* (R)-3-Hydroxybutanoyl-CoA => Crotonoyl-CoA. (R)-3-Hydroxybutanoyl-CoA <=> Crotonoyl-CoA + H2O (R03027, EC 4.2.1.55). Catalysed by 3-hydroxybutyryl-CoA dehydratase: Rxyl_1289.
* (2S)-Ethylmalonyl-CoA <=> (2R)-Ethylmalonyl-CoA (R09979, EC 5.1.99.1). Catalysed by methylmalonyl-CoA/ethylmalonyl-CoA epimerase: Rxyl_1282, Rxyl_1869.
* Glycolate + Oxygen <=> Glyoxylate + Hydrogen peroxide (R00475, EC 1.1.3.15). Catalysed by glycolate dehydrogenase FAD-linked subunit: Rxyl_2833, Rxyl_3062; glycolate dehydrogenase FAD-binding subunit: Rxyl_2832; glycolate dehydrogenase iron-sulfur subunit: Rxyl_2831.
* Glyoxylate + L-Glutamate => 2-Oxoglutarate + Glycine. Glycine + 2-Oxoglutarate <=> Glyoxylate + L-Glutamate (R00372, EC 2.6.1.44, 2.6.1.-). Catalysed by alanine-glyoxylate transaminase / serine-glyoxylate transaminase / serine-pyruvate transaminase: Rxyl_0923; 2-aminoadipate transaminase: Rxyl_2328.
* Glyoxylate => Glycine. L-Alanine + Glyoxylate <=> Pyruvate + Glycine (R00369, EC 2.6.1.44, 2.6.1.-). Catalysed by alanine-glyoxylate transaminase / serine-glyoxylate transaminase / serine-pyruvate transaminase: Rxyl_0923; 2-aminoadipate transaminase: Rxyl_2328.
* Glycine => L-Serine. 5,10-Methylenetetrahydrofolate + Glycine + H2O <=> Tetrahydrofolate + L-Serine (R00945, EC 2.1.2.1). Catalysed by glycine hydroxymethyltransferase: Rxyl_0469, Rxyl_1649.
* L-Serine + Glyoxylate <=> Hydroxypyruvate + Glycine (R00588, EC 2.6.1.45). Catalysed by alanine-glyoxylate transaminase / serine-glyoxylate transaminase / serine-pyruvate transaminase: Rxyl_0923.
* Hydroxypyruvate => D-Glycerate. D-Glycerate + NAD+ <=> Hydroxypyruvate + NADH + H+ (R01388, EC 1.1.1.26). Catalysed by glyoxylate reductase: Rxyl_0619.
* Glycine => Ammonia. Glycine + Tetrahydrofolate + NAD+ <=> 5,10-Methylenetetrahydrofolate + Ammonia + CO2 + NADH + H+ (R01221, EC 1.4.1.27). Catalysed by glycine cleavage system P protein (glycine dehydrogenase) subunit 1: Rxyl_3186; glycine cleavage system P protein (glycine dehydrogenase) subunit 2: Rxyl_3185; dihydrolipoyl dehydrogenase: Rxyl_2549; glycine cleavage system T protein (aminomethyltransferase): Rxyl_0470, Rxyl_0767, Rxyl_3184; glycine cleavage system H protein: Rxyl_3183.
* Glyoxylate => 2-Hydroxy-3-oxopropanoate. 2 Glyoxylate <=> 2-Hydroxy-3-oxopropanoate + CO2 (R00013, EC 4.1.1.47). Catalysed by tartronate-semialdehyde synthase: Rxyl_2853.
* Formate <=> CO2. Formate + NAD+ <=> H+ + CO2 + NADH (R00519, EC 1.17.1.9). Catalysed by formate dehydrogenase major subunit: Rxyl_2724; formate dehydrogenase iron-sulfur subunit: Rxyl_2725.
* Glycolate => Glyoxylate. Glycolate + Acceptor <=> Glyoxylate + Reduced acceptor (R00476, EC 1.1.99.14). Catalysed by glycolate dehydrogenase FAD-linked subunit: Rxyl_2833, Rxyl_3062; glycolate dehydrogenase FAD-binding subunit: Rxyl_2832; glycolate dehydrogenase iron-sulfur subunit: Rxyl_2831.
* Glycolate <=> Glyoxylate. Glycolate + NAD+ <=> Glyoxylate + NADH + H+ (R00717, EC 1.1.1.26). Catalysed by glyoxylate reductase: Rxyl_0619.
* L-Glutamate => L-Glutamine. ATP + L-Glutamate + Ammonia <=> ADP + Orthophosphate + L-Glutamine (R00253, EC 6.3.1.2). Catalysed by glutamine synthetase: Rxyl_1031, Rxyl_1125, Rxyl_2498, Rxyl_3196.
* L-Glutamine + 2-Oxoglutarate => L-Glutamate. 2 L-Glutamate + 2 Oxidized ferredoxin <=> L-Glutamine + 2-Oxoglutarate + 2 Reduced ferredoxin + 2 H+ (R00021, EC 1.4.7.1). Catalysed by glutamate synthase (ferredoxin): Rxyl_0341.
* Hydroxypyruvate <=> 2-Hydroxy-3-oxopropanoate (R01394, EC 5.3.1.22). Catalysed by hydroxypyruvate isomerase: Rxyl_2851.
* D-Glycerate <=> 2-Hydroxy-3-oxopropanoate. D-Glycerate + NAD+ <=> 2-Hydroxy-3-oxopropanoate + NADH + H+ (R01745, EC 1.1.1.60). Catalysed by 2-hydroxy-3-oxopropionate reductase: Rxyl_1714, Rxyl_2852.
* D-Glycerate <=> 2-Hydroxy-3-oxopropanoate. D-Glycerate + NADP+ <=> 2-Hydroxy-3-oxopropanoate + NADPH + H+ (R01747, EC 1.1.1.60). Catalysed by 2-hydroxy-3-oxopropionate reductase: Rxyl_1714, Rxyl_2852.
* D-Glycerate => 2-Phospho-D-glycerate. D-Glycerate + ATP <=> 2-Phospho-D-glycerate + ADP (R08572, EC 2.7.1.165). Catalysed by glycerate 2-kinase: Rxyl_2854.
* Acetate => Acetyl-CoA. ATP + Acetate + CoA <=> AMP + Diphosphate + Acetyl-CoA (R00235, EC 6.2.1.1). Catalysed by acetyl-CoA synthetase: Rxyl_0856, Rxyl_1704, Rxyl_1711, Rxyl_2531.
* 4-Hydroxy-2-oxoglutarate <=> Pyruvate + Glyoxylate (R00470, EC 4.1.3.42). Catalysed by 2-dehydro-3-deoxyphosphogluconate aldolase / (4S)-4-hydroxy-2-oxoglutarate aldolase: Rxyl_0079.
* N-Formylderivatives => Formate. Formamide + H2O <=> Formate + Ammonia (R00524, EC 3.5.1.49). Catalysed by formamidase: Rxyl_2658, Rxyl_2662.
* meso-Tartaric acid <=> 2-Hydroxy-3-oxosuccinate. meso-Tartaric acid + NAD+ <=> 2-Hydroxy-3-oxosuccinate + NADH + H+ (R02545, EC 1.1.1.93). Catalysed by tartrate dehydrogenase/decarboxylase / D-malate dehydrogenase: Rxyl_1183.
* (R,R)-Tartaric acid <=> 2-Hydroxy-3-oxosuccinate. (R,R)-Tartaric acid + NAD+ <=> 2-Hydroxy-3-oxosuccinate + NADH + H+ (R06180, EC 1.1.1.93). Catalysed by tartrate dehydrogenase/decarboxylase / D-malate dehydrogenase: Rxyl_1183.

Compounds on the reference map, across all species:
Oxygen; CO2; Ammonia; Pyruvate; Acetyl-CoA; L-Glutamate; 2-Oxoglutarate; Hydrogen peroxide; Acetate; Oxaloacetate; Glycine; Succinate; Glyoxylate; L-Aspartate; Formate; L-Glutamine; L-Serine; Succinyl-CoA; Propanoyl-CoA; Glycerone phosphate; Butanoyl-CoA; (S)-Malate; Citrate; Glycolate; Hydroxypyruvate; 3-Phospho-D-glycerate; Oxalate; D-Glycerate; Glycolaldehyde; Isocitrate; Oxalyl-CoA; Acetoacetyl-CoA; cis-Aconitate; meso-Tartaric acid; 2-Phospho-D-glycerate; (S)-Methylmalonyl-CoA; Formyl-CoA; Crotonoyl-CoA; Pentanoyl-CoA; (R,R)-Tartaric acid; Dihydroxyfumarate; 2-Phosphoglycolate; 4-Hydroxy-2-oxoglutarate; 2-Hydroxy-3-oxopropanoate; D-Ribulose 1,5-bisphosphate; (R)-Methylmalonyl-CoA; Ethylene glycol; Mesaconate; 3-Ethylmalate; 3-Oxalomalate; 3-Propylmalate; Formyl phosphate; 2-Hydroxy-3-oxoadipate; 2-Hydroxy-3-oxosuccinate; trans-2,3-Epoxysuccinate; (R)-3-Hydroxybutanoyl-CoA; L-threo-3-Methylaspartate; L-Malyl-CoA; Iminoaspartate; L-erythro-3-Methylmalyl-CoA; 2-Methylfumaryl-CoA; N-Formylderivatives; (2S)-Ethylmalonyl-CoA; (2S)-Methylsuccinyl-CoA; D-erythro-3-Hydroxyaspartate; (2R)-Ethylmalonyl-CoA; D-Ribulose 1-phosphate

Modules complete in this genome:
* Glyoxylate cycle (M00012)
* Glycine cleavage system (M00621)

Related pathways:
* Glycolysis / Gluconeogenesis; Citrate cycle (TCA cycle); Pentose phosphate pathway; Ascorbate and aldarate metabolism; Fatty acid degradation; Purine metabolism; Alanine, aspartate and glutamate metabolism; Glycine, serine and threonine metabolism; Cysteine and methionine metabolism; Pyruvate metabolism; Carbon fixation by Calvin cycle; Vitamin B6 metabolism; Nitrogen metabolism
